EMBL GEMs Desulfovibrio alaskensis G20: Cysteine Metabolism
Organism: Desulfovibrio alaskensis G20
10 reactions and 12 genes.
The model file names no subsystems; reactions are grouped by the subsystem or pathway that their identifiers have in BiGG, VMH, KEGG or MetaCyc, so a group may be only a fragment of its pathway.

1. Alanyl aminopeptidase (cys-gly) (AMPTASECG), EC 3.4.13.18
   Cys-Gly + H2O -> L-Cysteine + Glycine  (cytosol)
   Genes: WP_011366683.1

2. Cysteine Desulfhydrase (CYSDS), EC 4.4.1.8
   L-Cysteine + H2O -> Hydrogen sulfide + Ammonium + Pyruvate  (cytosol)
   Genes: WP_011368425.1

3. Cysteine synthase (CYSS), EC 2.5.1.65
   O-Acetyl-L-serine + Hydrogen sulfide -> Acetate + L-Cysteine + H+  (cytosol)
   Genes: WP_011368836.1

4. Cysteine transaminase (CYSTA), EC 2.6.1.3
   2-Oxoglutarate + L-Cysteine <-> L-Glutamate + Mercaptopyruvate  (cytosol)
   Genes: WP_011367877.1

5. Sulfate adenyltransferase (SADT2), EC 2.7.7.4
   ATP + GTP + H2O + Sulfate -> Adenosine 5'-phosphosulfate + GDP + Phosphate + Diphosphate  (cytosol)
   Genes: WP_011368756.1

6. Adenylyl-sulfate kinase (ADSK), EC 2.7.1.25
   Adenosine 5'-phosphosulfate + ATP -> ADP + H+ + 3'-Phosphoadenylyl sulfate  (cytosol)
   Genes: WP_011366893.1

7. Phosphoadenylyl-sulfate reductase (thioredoxin) (PAPSR), EC 1.8.4.8
   3'-Phosphoadenylyl sulfate + Reduced thioredoxin -> 2 H+ + Adenosine 3',5'-bisphosphate + Sulfite + Oxidized thioredoxin  (cytosol)
   Genes: WP_011367716.1 or WP_011367969.1

8. 3',5'-bisphosphate nucleotidase (BPNT), EC 3.1.3.7
   H2O + Adenosine 3',5'-bisphosphate -> AMP + Phosphate  (cytosol)
   Genes: WP_011366296.1 or WP_011368214.1

9. Serine O-acetyltransferase (SERAT), EC 2.3.1.30
   Acetyl-CoA + L-Serine <-> O-Acetyl-L-serine + CoA  (cytosol)
   Genes: WP_011368837.1

10. O-acetyl-L-serine sulfhydrylase (SLCYSS), EC 2.5.1.47
   O-Acetyl-L-serine + Thiosulfate -> Acetate + S-Sulfo-L-cysteine  (cytosol)
   Genes: WP_011366489.1

Genes: WP_011366893.1, WP_011366683.1, WP_011366296.1, WP_011368214.1, WP_011368425.1, WP_011368836.1, WP_011367877.1, WP_011367716.1, WP_011367969.1, WP_011368756.1, WP_011368837.1, WP_011366489.1